UDP-N-acetyl-alpha-D-glucosamine biosynthesis in Kribbella antiqua

Class: Nucleotide-sugar biosynthesis. Proteins placed by automatic annotation (unreviewed entries).

Sub-pathway: UDP-N-acetyl-alpha-D-glucosamine from N-acetyl-alpha-D-glucosamine 1-phosphate
Step 1 of 1: UDP-N-acetylglucosamine diphosphorylase (EC 2.7.7.23); glucosamine-1-phosphate N-acetyltransferase (EC 2.3.1.157). Genes: glmU (EV646_104212, A0A4R2ISV2)
  N-acetyl-alpha-D-glucosamine 1-phosphate + UTP + H(+) = UDP-N-acetyl-alpha-D-glucosamine + diphosphate [RHEA:13509]
  alpha-D-glucosamine 1-phosphate + acetyl-CoA = N-acetyl-alpha-D-glucosamine 1-phosphate + CoA + H(+) [RHEA:13725]
